Glycerol degradation via glycerol kinase pathway in Roseovarius nubinhibens ISM

Class: Polyol metabolism. Proteins placed by automatic annotation (unreviewed entries).

Sub-pathway: sn-glycerol 3-phosphate from glycerol
Step 1 of 1: glycerol kinase (EC 2.7.1.30). Genes: glpK (ISM_05620, A3SK66)
  glycerol + ATP = sn-glycerol 3-phosphate + ADP + H(+) [RHEA:21644]
